L-arginine biosynthesis in Prevotella histicola F0411

Class: Amino-acid biosynthesis. Proteins placed by automatic annotation (unreviewed entries).

Sub-pathway: carbamoyl phosphate from bicarbonate
Step 1 of 1: carbamoyl-phosphate synthase (glutamine-hydrolyzing) (EC 6.3.5.5). Genes: carA (HMPREF9138_01900, G6AIH3)
  hydrogencarbonate + L-glutamine + 2 ATP + H2O = carbamoyl phosphate + L-glutamate + 2 ADP + phosphate + 2 H(+) [RHEA:18633]
  L-glutamine + H2O = L-glutamate + NH4(+) [RHEA:15889]

Not placed at a step:
Other members. Genes: argR (HMPREF9138_02369, G6AJU2)
